Organism: Verrucomicrobia bacterium IMCC26134, genome GCA_000972765.1 (Verrucomicrobiota); 1 of 2 orthologous groups of one pathway present.

- AsnB, Asparagine synthetase B (glutamine-hydrolyzing) (COG0367; EC 6.3.5.4): IMCC26134_06160 (AKC82462.1, 570 aa)
Not found in this genome: AsnA (COG2502)

Pathway or system: Asparagine biosynthesis.
